N(7)-methylguanine-tRNA biosynthesis in Aspergillus nidulans FGSC A4

Class: tRNA modification. Proteins placed by automatic annotation (unreviewed entries).

Member: tRNA (guanine(46)-N(7))-methyltransferase (EC 2.1.1.33). Genes: TRM8 (ANIA_10451, C8V3V0)
  guanosine(46) in tRNA + S-adenosyl-L-methionine = N(7)-methylguanosine(46) in tRNA + S-adenosyl-L-homocysteine [RHEA:42708]
Other members. Genes: ANIA_02735 (Q5B9P5)
